Organism: Allium sativum
Source: MapMan bin assignment (PLAZA 5.0)

Component NYC1 (1):
Asa6G05988

Component NOL (2):
Asa3G00253, Asa3G00265

MapMan bin: Coenzyme metabolism > chlorophyll metabolism > chlorophyll catabolism > chlorophyll b reductase complex
Identifier: 7.13.2.4
Parent bin: Coenzyme metabolism > chlorophyll metabolism > chlorophyll catabolism
Child terms with annotated genes: Coenzyme metabolism > chlorophyll metabolism > chlorophyll catabolism > chlorophyll b reductase complex > component NYC1 (1); Coenzyme metabolism > chlorophyll metabolism > chlorophyll catabolism > chlorophyll b reductase complex > component NOL (2)
